Pathway: Novobiocin biosynthesis - Pseudomonas azerbaijanorientalis
KEGG pathway paze00401
Organism: Pseudomonas azerbaijanorientalis (Prokaryotes > Bacteria > other Gammaproteobacteria > Pseudomonas)
Projected from a reference pathway through KEGG orthologs, so not all of it need apply to this organism.
Class: Metabolism > Biosynthesis of other secondary metabolites

Reactions:
  L-Tyrosine <=> 3-(4-Hydroxyphenyl)pyruvate. L-Tyrosine + 2-Oxoglutarate <=> 3-(4-Hydroxyphenyl)pyruvate + L-Glutamate (R00734, EC 2.6.1.1, 2.6.1.57, 2.6.1.9). Catalysed by aspartate aminotransferase: KSS91_21150; histidinol-phosphate aminotransferase: hisC (KSS91_04805), hisC (KSS91_07715); aromatic-amino-acid transaminase: KSS91_09565.
  Prephenate => 3-(4-Hydroxyphenyl)pyruvate. Prephenate + NAD+ <=> 3-(4-Hydroxyphenyl)pyruvate + CO2 + NADH + H+ (R01728, EC 1.3.1.12). Catalysed by cyclohexadieny/prephenate dehydrogenase / 3-phosphoshikimate 1-carboxyvinyltransferase: KSS91_07720.
